Klebsiella pneumoniae E17KP0053

Carbohydrate-active enzymes of this genome, by CAZy family (locus or protein name [GenBank protein]).
Taxonomy ID: 573
Lineage: cellular organisms; Bacteria; Pseudomonadati; Pseudomonadota; Gammaproteobacteria; Enterobacterales; Enterobacteriaceae; Klebsiella; complex; Klebsiella pneumoniae
Glycoside Hydrolases (GH) in 69 proteins; GlycosylTransferases (GT) in 46 proteins; Polysaccharide Lyases (PL) in 1 proteins; Carbohydrate Esterases (CE) in 5 proteins; Carbohydrate-Binding Modules (CBM) in 13 proteins

GH1
  HJX60_05640 [QJO82244.1]
  HJX60_05555 [QJO82227.1]
  HJX60_04615 [QJO82045.1]
  HJX60_06730 [QJO82444.1]
  HJX60_17770 [QJO84451.1]
  HJX60_11885 [QJO83364.1]
  HJX60_08070 (AscB) [QJO82689.1]
  HJX60_04170 [QJO81966.1]
GH2
  HJX60_15055 [QJO83948.1]
  HJX60_13830 [QJO83724.1]
GH3
  HJX60_08110 (BglX) [QJO82697.1]
  HJX60_16430 (NagZ) [QJO84205.1]
GH4
  HJX60_15125 [QJO83962.1]
  HJX60_00480 [QJO81275.1]
  HJX60_15530 [QJO84038.1]
  HJX60_00105 [QJO81209.1]
  HJX60_13385 [QJO83643.1]
  HJX60_24255 [QJO85606.1]
  HJX60_23525 [QJO85473.1]
GH5+CBM35
  HJX60_05550 [QJO82226.1]
GH8
  HJX60_01145 [QJO81399.1]
  HJX60_01185 (BcsZ) [QJO81406.1]
GH13
  HJX60_23515 (TreC) [QJO85471.1]
  HJX60_00905 [QJO81354.1]
  HJX60_09350 (AmyA) [QJO82916.1]
  HJX60_12540 [QJO83488.1]
GH18
  HJX60_15700 [QJO84072.1]
GH19
  HJX60_09110 [QJO82873.1]
GH23
  HJX60_06440 (MltF) [QJO82387.1]
  HJX60_09970 (EmtA) [QJO83027.1]
  HJX60_24570 [QJO85667.1]
  HJX60_08800 [QJO82825.1]
  HJX60_03885 (MltC) [QJO81912.1]
  HJX60_22360 (SltY) [QJO85276.1]
GH23+CBM50+CBM50
  HJX60_21165 (MltD) [QJO85061.1]
GH24
  HJX60_15940 [QJO84113.1]
GH31
  HJX60_17745 [QJO84446.1]
  HJX60_00470 (YicI) [QJO81273.1]
GH32
  HJX60_19520 [QJO84762.1]
  HJX60_04555 [QJO86001.1]
GH36
  HJX60_25780 [QJO85879.1]
GH37
  HJX60_01250 (TreF) [QJO81417.1]
  HJX60_09980 [QJO83029.1]
GH39
  HJX60_08395 [QJO82751.1]
GH42
  HJX60_23715 [QJO85511.1]
  HJX60_19945 [QJO84844.1]
GH43
  HJX60_21750 [QJO85159.1]
GH43+CBM91
  HJX60_03740 [QJO81888.1]
  HJX60_23070 [QJO85397.1]
GH53
  HJX60_19950 [QJO84845.1]
GH77
  HJX60_01660 (MalQ) [QJO81498.1]
GH78
  HJX60_12615 [QJO83501.1]
  HJX60_12275 [QJO83439.1]
GH102
  HJX60_05045 (MltA) [QJO82128.1]
GH103
  HJX60_05730 (MltB) [QJO82262.1]
GH105
  HJX60_09515 [QJO82942.1]
GH186
  HJX60_16645 (MdoG) [QJO84241.1]
  HJX60_11975 [QJO83382.1]
GHnc
  HJX60_00910 [QJO81355.1]
  HJX60_15180 [QJO83973.1]
  HJX60_28100 [QJO86533.1]
  HJX60_27025 [QJO86347.1]
  HJX60_14910 (fragment) [QJO83923.1]
  HJX60_16475 (YceG) [QJO84213.1]
GT2
  HJX60_01125 (BcsA) [QJO81395.1]
  HJX60_00705 [QJO81318.1]
  HJX60_16640 (MdoH) [QJO84240.1]
  HJX60_08490 [QJO82769.1]
  HJX60_01365 (ArnC) [QJO81440.1]
  HJX60_00780 [QJO81333.1]
  HJX60_08500 [QJO82771.1]
  HJX60_15025 [QJO83942.1]
  HJX60_00715 [QJO81320.1]
  HJX60_24195 (PgaC) [QJO85594.1]
  HJX60_01175 (BcsA) [QJO85973.1]
GT4
  HJX60_08390 [QJO82750.1]
  HJX60_00720 [QJO81321.1]
  HJX60_08495 [QJO82770.1]
  HJX60_08415 [QJO82755.1]
  HJX60_08405 [QJO82753.1]
  HJX60_00725 [QJO81322.1]
GT4+GT2
  HJX60_23090 [QJO85400.1]
GT5
  HJX60_01620 (GlgA) [QJO81490.1]
GT9
  HJX60_00755 (RfaC) [QJO81328.1]
  HJX60_00760 (RfaF) [QJO81329.1]
  HJX60_00730 (RfaQ) [QJO81323.1]
  HJX60_00740 [QJO81325.1]
  HJX60_15805 [QJO86119.1]
GT19
  HJX60_21320 (LpxB) [QJO85084.1]
GT20
  HJX60_09500 (OtsA) [QJO82939.1]
GT26
  HJX60_25305 (RffM) [QJO85793.1]
GT28
  HJX60_21850 (MurG) [QJO85179.1]
GT30
  HJX60_00710 (WaaA) [QJO81319.1]
GT35
  HJX60_01655 (MalP) [QJO81497.1]
  HJX60_01625 (GlgP) [QJO81491.1]
  HJX60_16990 [QJO84305.1]
GT51
  HJX60_21475 (MrcB) [QJO85113.1]
  HJX60_01755 (MrcA) [QJO81517.1]
  HJX60_02540 (MtgA) [QJO81668.1]
  HJX60_06605 (PbpC) [QJO82419.1]
GT56
  HJX60_25315 [QJO85795.1]
GT73
  HJX60_00750 [QJO81327.1]
GT83
  HJX60_01380 (ArnT) [QJO81443.1]
GT111+GT8
  HJX60_08480 [QJO82767.1]
GT119
  HJX60_21855 (FtsW) [QJO85180.1]
  HJX60_18710 (MrdB) [QJO84612.1]
GT120
  HJX60_25310 (WzyE) [QJO85794.1]
GT121
  HJX60_00745 [QJO81326.1]
PL22
  HJX60_04520 [QJO82029.1]
CE4
  HJX60_12820 (PuuE) [QJO83538.1]
CE4+GH153
  HJX60_24190 (PgaB) [QJO85593.1]
CE8
  HJX60_18080 [QJO84512.1]
CE9
  HJX60_18550 (NagA) [QJO84590.1]
CE11
  HJX60_21820 (LpxC) [QJO85173.1]
CBM34+GH13
  HJX60_20405 (MalZ) [QJO84933.1]
CBM41+CBM48+GH13
  HJX60_21490 (PulA) [QJO85115.1]
CBM48+GH13
  HJX60_01610 (GlgX) [QJO81488.1]
  HJX60_01605 (GlgB) [QJO81487.1]
CBM50
  HJX60_09605 (MepM) [QJO82960.1]
  HJX60_04260 [QJO81983.1]
  HJX60_05370 (NlpD) [QJO82190.1]
  HJX60_13160 (LysM) [QJO83602.1]